23S rRNA modification in Ruminococcus albus 7 DSM 20455

Genome GCF_000179635.2 (Clostridia); 8 of 12 orthologous groups present.

- RlmH, 23S rRNA pseudoU1915 N3-methylase RlmH (COG1576; EC 2.1.1.177): RUMAL_RS13060 (WP_013499175.1, 161 aa)
- RlmK, 23S rRNA G2069 N7-methylase RlmK or C1962 C5-methylase RlmI (COG1092; EC 2.1.1.264): RUMAL_RS02915 (WP_013497314.1, 409 aa), RUMAL_RS12950 (WP_013499153.1, 287 aa)
- RlmL, 23S rRNA G2445 N2-methylase RlmL (COG0116; EC 2.1.1.173): RUMAL_RS09025 (WP_013498439.1, 371 aa)
- RlmN, 23S rRNA A2503 and tRNA A37 adenine C2-methylase RlmN (COG0820; EC 2.1.1.192): RUMAL_RS09215 (WP_013498476.1, 348 aa)
- RlhA, 23S rRNA C2501 and tRNA U34 5'-hydroxylation protein RlhA/YrrN/YrrO (COG0826): RUMAL_RS02840 (WP_013497298.1, 683 aa), RUMAL_RS02985 (WP_013497328.1, 318 aa), RUMAL_RS09905 (WP_013498608.1, 405 aa)
- RluA, 23S rRNA- or tRNA-specific pseudouridine synthase RluA (COG0564; EC 5.4.99.28;EC 5.4.99.29): RUMAL_RS00710 (WP_013496894.1, 276 aa), RUMAL_RS01450 (WP_013497037.1, 321 aa), RUMAL_RS10070 (WP_013498638.1, 304 aa)
- MrnC, 23S rRNA maturation mini-RNase III (COG1939; EC 3.1.26.-): RUMAL_RS11835 (WP_013498952.1, 141 aa)
- YhaM, 23S rRNA maturation 3'-5' exoribonuclease YhaM (COG3481): RUMAL_RS09165 (WP_013498466.1, 201 aa), RUMAL_RS21020 (WP_013483467.1, 325 aa)
Not found in this genome: RlmE (COG0293), RlmF (COG3129), RlmJ (COG2961), RlmM (COG2933)
